Thiamine diphosphate biosynthesis in Natranaerobius thermophilus JW/NM-WN-LF

Class: Cofactor biosynthesis. Proteins placed by automatic annotation (unreviewed entries).

Sub-pathway: thiamine phosphate from 4-amino-2-methyl-5-diphosphomethylpyrimidine and 4-methyl-5-(2-phosphoethyl)-thiazole
Step 1 of 1: thiamine phosphate synthase (EC 2.5.1.3). Genes: thiE (Nther_1918, B2A6F6)
  4-methyl-5-(2-phosphooxyethyl)-thiazole + 4-amino-2-methyl-5-(diphosphooxymethyl)pyrimidine + H(+) = thiamine phosphate + diphosphate [RHEA:22328]
  2-(2-carboxy-4-methylthiazol-5-yl)ethyl phosphate + 4-amino-2-methyl-5-(diphosphooxymethyl)pyrimidine + 2 H(+) = thiamine phosphate + CO2 + diphosphate [RHEA:47848]
  2-[(2R,5Z)-2-carboxy-4-methylthiazol-5(2H)-ylidene]ethyl phosphate + 4-amino-2-methyl-5-(diphosphooxymethyl)pyrimidine + 2 H(+) = thiamine phosphate + CO2 + diphosphate [RHEA:47844]

Not placed at a step:
Member: thiazole synthase (EC 2.8.1.10). Genes: thiG (Nther_1916, B2A6F4)
  [ThiS sulfur-carrier protein]-C-terminal-Gly-aminoethanethioate + 2-iminoacetate + 1-deoxy-D-xylulose 5-phosphate = [ThiS sulfur-carrier protein]-C-terminal Gly-Gly + 2-[(2R,5Z)-2-carboxy-4-methylthiazol-5(2H)-ylidene]ethyl phosphate + 2 H2O + H(+) [RHEA:26297]
Member: aminopyrimidine aminohydrolase (EC 3.5.99.2). Genes: Nther_2482 (B2A1A7)
  4-amino-5-aminomethyl-2-methylpyrimidine + H2O = 4-amino-5-hydroxymethyl-2-methylpyrimidine + NH4(+) [RHEA:31799]
  thiamine + H2O = 5-(2-hydroxyethyl)-4-methylthiazole + 4-amino-5-hydroxymethyl-2-methylpyrimidine + H(+) [RHEA:17509]
